A KEGG organism pathway
Organism: Aggregatibacter sp. oral taxon 513 (Prokaryotes > Bacteria > other Gammaproteobacteria > Aggregatibacter)
Derived from the reference map by orthology, which does not show that the pathway is active here.

[Genes]
recJ (J5A60_06145): single-stranded-DNA-specific exonuclease RecJ [K07462; EC 3.1.-.-]
J5A60_01115: single-stranded DNA-binding protein [K03111]
ssb (J5A60_09260): single-stranded DNA-binding protein [K03111]
ssb (J5A60_09390): single-stranded DNA-binding protein [K03111]
recF (J5A60_07050): DNA replication/repair protein RecF [K03629]
recO (J5A60_07910): DNA repair protein RecO [K03584]
recR (J5A60_02625): recombination protein RecR [K06187]
recA (J5A60_08755): recombinase RecA [K03553]
polA (J5A60_00255): DNA polymerase I [K02335; EC 2.7.7.7]
ruvA (J5A60_06575): Holliday junction branch migration protein RuvA [K03550]
ruvB (J5A60_06570): Holliday junction branch migration DNA helicase RuvB [K03551; EC 5.6.2.4]
ruvC (J5A60_06580): crossover junction endodeoxyribonuclease RuvC [K01159; EC 3.1.21.10]
recG (J5A60_02345): ATP-dependent DNA helicase RecG [K03655; EC 5.6.2.4]
recB (J5A60_05000): exodeoxyribonuclease V subunit beta [K03582; EC 3.1.11.5]
recC (J5A60_06480): exodeoxyribonuclease V subunit gamma [K03583; EC 3.1.11.5]
recD (J5A60_04995): exodeoxyribonuclease V subunit alpha [K03581; EC 3.1.11.5]
dnaE (J5A60_01765): DNA polymerase III subunit alpha [K02337; EC 2.7.7.7]
dnaN (J5A60_07045): DNA polymerase III subunit beta [K02338; EC 2.7.7.7]
dnaX (J5A60_03345): DNA polymerase III subunit gamma/tau [K02343; EC 2.7.7.7]
holA (J5A60_08130): DNA polymerase III subunit delta [K02340; EC 2.7.7.7]
J5A60_01580: DNA polymerase III subunit delta' [K02341; EC 2.7.7.7]
dnaQ (J5A60_06335): DNA polymerase III subunit epsilon [K02342; EC 2.7.7.7]
J5A60_06270: DNA polymerase III subunit chi [K02339; EC 2.7.7.7]
J5A60_06470: DNA polymerase III subunit psi [K02344; EC 2.7.7.7]
priA (J5A60_01275): primosomal protein N' [K04066; EC 5.6.2.4]
priB (J5A60_01355): primosomal replication protein N [K02686]
J5A60_06640: primosomal replication protein [K04067]

Name of this pathway: Homologous recombination - Aggregatibacter sp. oral taxon 513
KEGG pathway agj03440
Class: Genetic Information Processing > Replication and repair
